Regulon: Sme2.5_00326.1_g00010.1 targets (part 3 of 3)
Species: Solanum melongena
Database: PlantRegMap
Method: promoter scan with the factor's binding motif, no further support

Genes with the motif in their promoter, continued:
Sme2.5_03161.1_g00004.1, Sme2.5_00418.1_g00011.1, Sme2.5_00354.1_g00013.1, Sme2.5_00269.1_g00003.1, Sme2.5_04598.1_g00001.1, Sme2.5_02831.1_g00003.1, Sme2.5_01699.1_g00003.1, Sme2.5_13392.1_g00003.1, Sme2.5_01346.1_g00006.1, Sme2.5_01440.1_g00003.1, Sme2.5_12610.1_g00001.1, Sme2.5_01946.1_g00001.1, Sme2.5_01162.1_g00005.1, Sme2.5_00119.1_g00018.1, Sme2.5_10779.1_g00002.1, Sme2.5_04637.1_g00005.1, Sme2.5_07162.1_g00002.1, Sme2.5_09280.1_g00001.1, Sme2.5_05417.1_g00007.1, Sme2.5_00045.1_g00016.1, Sme2.5_08402.1_g00002.1, Sme2.5_03332.1_g00009.1, Sme2.5_07468.1_g00001.1, Sme2.5_07725.1_g00002.1, Sme2.5_00057.1_g00004.1,
Sme2.5_01932.1_g00004.1, Sme2.5_15581.1_g00002.1, Sme2.5_02380.1_g00004.1, Sme2.5_00026.1_g00025.1, Sme2.5_05184.1_g00007.1, Sme2.5_00033.1_g00015.1, Sme2.5_12060.1_g00003.1, Sme2.5_01423.1_g00007.1, Sme2.5_07969.1_g00001.1, Sme2.5_00784.1_g00008.1, Sme2.5_05274.1_g00002.1, Sme2.5_08886.1_g00002.1, Sme2.5_19248.1_g00001.1, Sme2.5_05704.1_g00002.1, Sme2.5_00246.1_g00004.1, Sme2.5_01057.1_g00005.1, Sme2.5_08732.1_g00001.1, Sme2.5_00407.1_g00019.1, Sme2.5_02809.1_g00001.1, Sme2.5_08611.1_g00002.1, Sme2.5_02187.1_g00004.1, Sme2.5_00031.1_g00009.1, Sme2.5_11639.1_g00001.1, Sme2.5_04793.1_g00007.1, Sme2.5_01022.1_g00004.1,
Sme2.5_00078.1_g00015.1, Sme2.5_00843.1_g00008.1, Sme2.5_05910.1_g00001.1, Sme2.5_04275.1_g00004.1, Sme2.5_05147.1_g00003.1, Sme2.5_09259.1_g00002.1, Sme2.5_03048.1_g00005.1, Sme2.5_00729.1_g00017.1, Sme2.5_11410.1_g00002.1, Sme2.5_09525.1_g00003.1, Sme2.5_03368.1_g00010.1, Sme2.5_05566.1_g00005.1, Sme2.5_07472.1_g00002.1, Sme2.5_08117.1_g00001.1, Sme2.5_00083.1_g00013.1, Sme2.5_01737.1_g00004.1, Sme2.5_11003.1_g00002.1, Sme2.5_01410.1_g00012.1, Sme2.5_02889.1_g00007.1, Sme2.5_06117.1_g00008.1, Sme2.5_02185.1_g00001.1, Sme2.5_07489.1_g00002.1, Sme2.5_07060.1_g00003.1, Sme2.5_13672.1_g00002.1, Sme2.5_00043.1_g00007.1,
Sme2.5_04309.1_g00002.1, Sme2.5_03640.1_g00003.1, Sme2.5_03453.1_g00001.1, Sme2.5_02724.1_g00006.1, Sme2.5_00580.1_g00009.1, Sme2.5_03969.1_g00003.1, Sme2.5_07726.1_g00001.1, Sme2.5_02014.1_g00007.1, Sme2.5_11228.1_g00002.1, Sme2.5_00258.1_g00012.1, Sme2.5_01800.1_g00002.1, Sme2.5_25193.1_g00001.1, Sme2.5_02408.1_g00009.1, Sme2.5_22033.1_g00001.1, Sme2.5_01611.1_g00008.1, Sme2.5_02398.1_g00006.1, Sme2.5_09846.1_g00001.1, Sme2.5_11443.1_g00001.1, Sme2.5_12329.1_g00001.1, Sme2.5_00208.1_g00011.1, Sme2.5_00010.1_g00019.1, Sme2.5_17984.1_g00001.1, Sme2.5_08194.1_g00003.1, Sme2.5_01863.1_g00007.1, Sme2.5_00009.1_g00010.1,
Sme2.5_13141.1_g00001.1, Sme2.5_04609.1_g00001.1, Sme2.5_00436.1_g00005.1, Sme2.5_09433.1_g00003.1, Sme2.5_00759.1_g00010.1, Sme2.5_01771.1_g00003.1, Sme2.5_24512.1_g00001.1, Sme2.5_02628.1_g00011.1, Sme2.5_01375.1_g00001.1, Sme2.5_05082.1_g00006.1, Sme2.5_03953.1_g00002.1, Sme2.5_12232.1_g00002.1, Sme2.5_07082.1_g00001.1, Sme2.5_12455.1_g00002.1, Sme2.5_04007.1_g00009.1, Sme2.5_01412.1_g00008.1, Sme2.5_10607.1_g00003.1, Sme2.5_00503.1_g00001.1, Sme2.5_03774.1_g00005.1, Sme2.5_12399.1_g00002.1, Sme2.5_00006.1_g00020.1, Sme2.5_01750.1_g00006.1, Sme2.5_12951.1_g00002.1, Sme2.5_05082.1_g00001.1, Sme2.5_07771.1_g00010.1,
Sme2.5_07436.1_g00001.1, Sme2.5_03632.1_g00002.1, Sme2.5_08883.1_g00004.1, Sme2.5_04738.1_g00005.1, Sme2.5_03824.1_g00004.1, Sme2.5_01542.1_g00005.1, Sme2.5_01025.1_g00003.1, Sme2.5_00028.1_g00027.1, Sme2.5_08713.1_g00004.1, Sme2.5_10861.1_g00005.1, Sme2.5_09958.1_g00004.1, Sme2.5_03518.1_g00005.1, Sme2.5_00044.1_g00023.1, Sme2.5_01352.1_g00009.1, Sme2.5_07433.1_g00002.1, Sme2.5_00641.1_g00007.1, Sme2.5_01509.1_g00008.1, Sme2.5_13377.1_g00001.1, Sme2.5_00041.1_g00027.1, Sme2.5_00133.1_g00013.1, Sme2.5_00123.1_g00008.1, Sme2.5_21357.1_g00001.1, Sme2.5_03824.1_g00001.1, Sme2.5_01171.1_g00003.1, Sme2.5_00395.1_g00014.1,
Sme2.5_03155.1_g00001.1, Sme2.5_02440.1_g00001.1, Sme2.5_00304.1_g00016.1, Sme2.5_00207.1_g00005.1, Sme2.5_06758.1_g00003.1, Sme2.5_05052.1_g00001.1, Sme2.5_06025.1_g00006.1, Sme2.5_00166.1_g00003.1, Sme2.5_08754.1_g00002.1, Sme2.5_03963.1_g00002.1, Sme2.5_10005.1_g00003.1, Sme2.5_00601.1_g00017.1, Sme2.5_02000.1_g00012.1, Sme2.5_00621.1_g00006.1, Sme2.5_18951.1_g00002.1, Sme2.5_05438.1_g00002.1, Sme2.5_04773.1_g00007.1, Sme2.5_02202.1_g00003.1, Sme2.5_06332.1_g00005.1, Sme2.5_00076.1_g00016.1, Sme2.5_09446.1_g00002.1, Sme2.5_03706.1_g00006.1, Sme2.5_00166.1_g00006.1, Sme2.5_08001.1_g00004.1, Sme2.5_23344.1_g00002.1,
Sme2.5_01413.1_g00006.1, Sme2.5_02968.1_g00006.1, Sme2.5_03921.1_g00004.1, Sme2.5_00654.1_g00008.1, Sme2.5_00909.1_g00003.1, Sme2.5_01943.1_g00009.1, Sme2.5_03064.1_g00004.1, Sme2.5_03876.1_g00001.1, Sme2.5_03094.1_g00007.1, Sme2.5_09005.1_g00001.1, Sme2.5_00406.1_g00012.1, Sme2.5_02601.1_g00002.1, Sme2.5_00013.1_g00012.1, Sme2.5_22239.1_g00001.1, Sme2.5_01072.1_g00008.1, Sme2.5_02030.1_g00010.1, Sme2.5_01411.1_g00010.1, Sme2.5_07930.1_g00004.1, Sme2.5_12293.1_g00003.1, Sme2.5_10930.1_g00004.1, Sme2.5_00708.1_g00009.1, Sme2.5_00128.1_g00018.1, Sme2.5_11758.1_g00001.1, Sme2.5_11288.1_g00001.1, Sme2.5_00863.1_g00008.1,
Sme2.5_01361.1_g00002.1, Sme2.5_06002.1_g00002.1, Sme2.5_00861.1_g00008.1, Sme2.5_09178.1_g00002.1, Sme2.5_00192.1_g00012.1, Sme2.5_01585.1_g00005.1, Sme2.5_14165.1_g00002.1, Sme2.5_00099.1_g00011.1, Sme2.5_00314.1_g00014.1, Sme2.5_02537.1_g00007.1, Sme2.5_19987.1_g00001.1, Sme2.5_00921.1_g00006.1, Sme2.5_00230.1_g00018.1, Sme2.5_00857.1_g00001.1, Sme2.5_01096.1_g00004.1, Sme2.5_04729.1_g00002.1, Sme2.5_03680.1_g00006.1, Sme2.5_00477.1_g00009.1, Sme2.5_01414.1_g00011.1, Sme2.5_00325.1_g00015.1, Sme2.5_05775.1_g00002.1, Sme2.5_01348.1_g00013.1, Sme2.5_00786.1_g00003.1, Sme2.5_00770.1_g00001.1, Sme2.5_00224.1_g00001.1,
Sme2.5_00001.1_g00017.1, Sme2.5_15784.1_g00001.1, Sme2.5_05910.1_g00003.1, Sme2.5_02012.1_g00011.1, Sme2.5_01667.1_g00005.1, Sme2.5_00736.1_g00003.1, Sme2.5_01501.1_g00009.1, Sme2.5_01346.1_g00002.1, Sme2.5_00320.1_g00011.1, Sme2.5_00565.1_g00005.1, Sme2.5_02040.1_g00002.1, Sme2.5_01902.1_g00004.1, Sme2.5_05367.1_g00002.1, Sme2.5_06703.1_g00001.1, Sme2.5_08774.1_g00003.1, Sme2.5_01692.1_g00006.1, Sme2.5_01686.1_g00001.1, Sme2.5_09316.1_g00001.1, Sme2.5_10978.1_g00003.1, Sme2.5_02487.1_g00002.1, Sme2.5_13247.1_g00002.1, Sme2.5_06030.1_g00003.1, Sme2.5_07411.1_g00001.1, Sme2.5_01175.1_g00010.1, Sme2.5_06484.1_g00001.1,
Sme2.5_06111.1_g00004.1, Sme2.5_22792.1_g00001.1, Sme2.5_02474.1_g00002.1, Sme2.5_01590.1_g00003.1, Sme2.5_00495.1_g00001.1, Sme2.5_05785.1_g00002.1, Sme2.5_11334.1_g00005.1, Sme2.5_00643.1_g00006.1, Sme2.5_17157.1_g00002.1, Sme2.5_00038.1_g00004.1, Sme2.5_07639.1_g00002.1, Sme2.5_07709.1_g00003.1, Sme2.5_03262.1_g00004.1, Sme2.5_04020.1_g00003.1, Sme2.5_14456.1_g00002.1, Sme2.5_00805.1_g00011.1, Sme2.5_01200.1_g00010.1, Sme2.5_02246.1_g00005.1, Sme2.5_05238.1_g00003.1, Sme2.5_13400.1_g00001.1, Sme2.5_24672.1_g00001.1, Sme2.5_04900.1_g00004.1, Sme2.5_02347.1_g00002.1, Sme2.5_00243.1_g00003.1, Sme2.5_17044.1_g00002.1,
Sme2.5_01225.1_g00002.1, Sme2.5_00006.1_g00037.1, Sme2.5_00406.1_g00013.1, Sme2.5_00046.1_g00014.1, Sme2.5_00642.1_g00005.1, Sme2.5_09848.1_g00004.1, Sme2.5_04396.1_g00005.1, Sme2.5_00931.1_g00009.1, Sme2.5_14230.1_g00001.1, Sme2.5_13924.1_g00001.1, Sme2.5_03714.1_g00005.1, Sme2.5_00247.1_g00002.1, Sme2.5_00235.1_g00017.1, Sme2.5_03225.1_g00005.1, Sme2.5_02233.1_g00008.1, Sme2.5_01318.1_g00009.1, Sme2.5_04575.1_g00002.1, Sme2.5_01830.1_g00003.1, Sme2.5_00024.1_g00004.1, Sme2.5_02811.1_g00017.1, Sme2.5_00007.1_g00026.1, Sme2.5_21132.1_g00001.1, Sme2.5_00297.1_g00012.1, Sme2.5_06720.1_g00001.1, Sme2.5_14426.1_g00001.1,
Sme2.5_00848.1_g00006.1, Sme2.5_04490.1_g00003.1, Sme2.5_02781.1_g00009.1, Sme2.5_13162.1_g00001.1, Sme2.5_01113.1_g00005.1, Sme2.5_11137.1_g00002.1, Sme2.5_00096.1_g00012.1, Sme2.5_00844.1_g00006.1, Sme2.5_00183.1_g00014.1, Sme2.5_01789.1_g00004.1, Sme2.5_00921.1_g00005.1, Sme2.5_02758.1_g00012.1, Sme2.5_09825.1_g00001.1, Sme2.5_04465.1_g00005.1, Sme2.5_09094.1_g00002.1, Sme2.5_00001.1_g00005.1, Sme2.5_08205.1_g00001.1, Sme2.5_02966.1_g00006.1, Sme2.5_05305.1_g00003.1, Sme2.5_04939.1_g00002.1, Sme2.5_05248.1_g00004.1, Sme2.5_07304.1_g00001.1, Sme2.5_03298.1_g00003.1, Sme2.5_01284.1_g00013.1, Sme2.5_00622.1_g00009.1,
Sme2.5_04096.1_g00001.1, Sme2.5_00541.1_g00012.1, Sme2.5_00108.1_g00008.1, Sme2.5_06347.1_g00002.1, Sme2.5_00142.1_g00003.1, Sme2.5_02961.1_g00005.1, Sme2.5_06267.1_g00005.1, Sme2.5_05701.1_g00005.1, Sme2.5_02671.1_g00008.1, Sme2.5_11506.1_g00003.1, Sme2.5_03222.1_g00006.1, Sme2.5_00143.1_g00002.1, Sme2.5_00071.1_g00007.1, Sme2.5_04552.1_g00005.1, Sme2.5_02525.1_g00004.1, Sme2.5_00027.1_g00031.1, Sme2.5_00528.1_g00021.1, Sme2.5_07027.1_g00001.1, Sme2.5_02949.1_g00002.1, Sme2.5_07236.1_g00001.1, Sme2.5_00167.1_g00012.1, Sme2.5_11362.1_g00002.1, Sme2.5_03087.1_g00002.1, Sme2.5_03067.1_g00002.1, Sme2.5_04567.1_g00001.1,
Sme2.5_05811.1_g00004.1, Sme2.5_01348.1_g00010.1, Sme2.5_05248.1_g00005.1, Sme2.5_01687.1_g00005.1, Sme2.5_14984.1_g00002.1, Sme2.5_01102.1_g00005.1, Sme2.5_09126.1_g00002.1, Sme2.5_02969.1_g00004.1, Sme2.5_07670.1_g00005.1, Sme2.5_02111.1_g00005.1, Sme2.5_00086.1_g00015.1, Sme2.5_01937.1_g00003.1, Sme2.5_14278.1_g00001.1, Sme2.5_07011.1_g00002.1, Sme2.5_00015.1_g00028.1, Sme2.5_00857.1_g00020.1, Sme2.5_07210.1_g00004.1, Sme2.5_00703.1_g00014.1, Sme2.5_09848.1_g00005.1, Sme2.5_04375.1_g00003.1, Sme2.5_16415.1_g00003.1, Sme2.5_03443.1_g00005.1, Sme2.5_23776.1_g00001.1, Sme2.5_04813.1_g00002.1, Sme2.5_00580.1_g00007.1,
Sme2.5_00196.1_g00013.1, Sme2.5_03428.1_g00001.1, Sme2.5_09288.1_g00003.1, Sme2.5_22319.1_g00001.1, Sme2.5_03206.1_g00004.1, Sme2.5_05275.1_g00001.1, Sme2.5_00446.1_g00026.1, Sme2.5_04714.1_g00006.1, Sme2.5_04972.1_g00003.1, Sme2.5_03970.1_g00005.1, Sme2.5_00228.1_g00002.1, Sme2.5_06334.1_g00006.1, Sme2.5_00105.1_g00031.1, Sme2.5_05379.1_g00005.1, Sme2.5_00711.1_g00018.1, Sme2.5_05864.1_g00005.1, Sme2.5_05087.1_g00003.1, Sme2.5_00928.1_g00009.1, Sme2.5_10376.1_g00002.1, Sme2.5_00472.1_g00017.1, Sme2.5_02480.1_g00015.1, Sme2.5_03837.1_g00005.1, Sme2.5_05854.1_g00004.1, Sme2.5_07649.1_g00004.1, Sme2.5_01486.1_g00002.1,
Sme2.5_09955.1_g00002.1, Sme2.5_04974.1_g00005.1, Sme2.5_03722.1_g00011.1, Sme2.5_03999.1_g00002.1, Sme2.5_02032.1_g00003.1, Sme2.5_01542.1_g00006.1, Sme2.5_15261.1_g00002.1, Sme2.5_01388.1_g00004.1, Sme2.5_00959.1_g00010.1, Sme2.5_01853.1_g00002.1, Sme2.5_01912.1_g00004.1, Sme2.5_01590.1_g00004.1, Sme2.5_06644.1_g00003.1, Sme2.5_05986.1_g00001.1, Sme2.5_14158.1_g00001.1, Sme2.5_01533.1_g00006.1, Sme2.5_07249.1_g00001.1, Sme2.5_14763.1_g00002.1, Sme2.5_04082.1_g00003.1, Sme2.5_09187.1_g00002.1, Sme2.5_02712.1_g00005.1, Sme2.5_09435.1_g00004.1, Sme2.5_05488.1_g00003.1, Sme2.5_00489.1_g00011.1, Sme2.5_10412.1_g00002.1,
Sme2.5_09048.1_g00002.1, Sme2.5_06401.1_g00007.1, Sme2.5_01941.1_g00004.1, Sme2.5_04712.1_g00004.1, Sme2.5_00231.1_g00011.1, Sme2.5_00197.1_g00006.1, Sme2.5_00110.1_g00003.1, Sme2.5_00748.1_g00013.1, Sme2.5_05437.1_g00003.1, Sme2.5_03214.1_g00009.1, Sme2.5_00172.1_g00023.1, Sme2.5_00314.1_g00006.1, Sme2.5_04566.1_g00002.1, Sme2.5_05876.1_g00004.1, Sme2.5_01500.1_g00001.1, Sme2.5_01244.1_g00005.1, Sme2.5_00169.1_g00014.1, Sme2.5_01767.1_g00010.1, Sme2.5_07431.1_g00003.1, Sme2.5_00028.1_g00010.1, Sme2.5_24758.1_g00001.1, Sme2.5_07423.1_g00004.1, Sme2.5_03375.1_g00001.1, Sme2.5_01513.1_g00004.1, Sme2.5_00633.1_g00006.1,
Sme2.5_00593.1_g00004.1, Sme2.5_02971.1_g00001.1, Sme2.5_10205.1_g00001.1, Sme2.5_04931.1_g00003.1, Sme2.5_05316.1_g00003.1, Sme2.5_02027.1_g00009.1, Sme2.5_09564.1_g00002.1, Sme2.5_01385.1_g00001.1, Sme2.5_07446.1_g00003.1, Sme2.5_00494.1_g00010.1, Sme2.5_09269.1_g00002.1, Sme2.5_11334.1_g00004.1, Sme2.5_01852.1_g00007.1, Sme2.5_08611.1_g00005.1, Sme2.5_00488.1_g00009.1, Sme2.5_12765.1_g00001.1, Sme2.5_02873.1_g00001.1, Sme2.5_09677.1_g00003.1, Sme2.5_06152.1_g00004.1, Sme2.5_01094.1_g00007.1, Sme2.5_21266.1_g00001.1, Sme2.5_07993.1_g00003.1, Sme2.5_01046.1_g00007.1, Sme2.5_06337.1_g00003.1, Sme2.5_01920.1_g00006.1,
Sme2.5_02271.1_g00003.1, Sme2.5_00346.1_g00005.1, Sme2.5_03101.1_g00005.1, Sme2.5_01347.1_g00006.1, Sme2.5_00253.1_g00011.1, Sme2.5_03686.1_g00007.1, Sme2.5_12060.1_g00004.1, Sme2.5_01871.1_g00006.1, Sme2.5_00007.1_g00015.1, Sme2.5_01267.1_g00002.1, Sme2.5_06337.1_g00002.1, Sme2.5_05313.1_g00003.1, Sme2.5_05270.1_g00004.1, Sme2.5_01916.1_g00012.1, Sme2.5_00298.1_g00016.1, Sme2.5_00639.1_g00001.1, Sme2.5_14368.1_g00002.1, Sme2.5_16652.1_g00002.1, Sme2.5_00305.1_g00001.1, Sme2.5_12852.1_g00002.1, Sme2.5_05526.1_g00003.1, Sme2.5_13885.1_g00001.1, Sme2.5_00502.1_g00012.1, Sme2.5_00726.1_g00017.1, Sme2.5_01164.1_g00007.1,
Sme2.5_04490.1_g00004.1, Sme2.5_00160.1_g00015.1, Sme2.5_05605.1_g00006.1, Sme2.5_14420.1_g00010.1, Sme2.5_02192.1_g00013.1, Sme2.5_04275.1_g00005.1, Sme2.5_00013.1_g00019.1, Sme2.5_09676.1_g00001.1, Sme2.5_15066.1_g00001.1, Sme2.5_02219.1_g00002.1, Sme2.5_07109.1_g00001.1, Sme2.5_03796.1_g00003.1, Sme2.5_01524.1_g00011.1, Sme2.5_00392.1_g00015.1, Sme2.5_00284.1_g00005.1, Sme2.5_03352.1_g00007.1, Sme2.5_02885.1_g00004.1, Sme2.5_06722.1_g00004.1, Sme2.5_00956.1_g00003.1, Sme2.5_12708.1_g00003.1, Sme2.5_00024.1_g00013.1, Sme2.5_03722.1_g00010.1, Sme2.5_03539.1_g00005.1, Sme2.5_08358.1_g00004.1, Sme2.5_04747.1_g00001.1,
Sme2.5_03475.1_g00005.1, Sme2.5_01033.1_g00004.1, Sme2.5_01530.1_g00011.1, Sme2.5_04312.1_g00009.1, Sme2.5_05264.1_g00001.1, Sme2.5_06524.1_g00002.1, Sme2.5_01077.1_g00011.1, Sme2.5_01395.1_g00002.1, Sme2.5_15072.1_g00001.1, Sme2.5_11861.1_g00003.1, Sme2.5_00327.1_g00009.1, Sme2.5_16955.1_g00001.1, Sme2.5_03707.1_g00008.1, Sme2.5_01498.1_g00003.1, Sme2.5_02802.1_g00003.1, Sme2.5_06685.1_g00006.1, Sme2.5_01580.1_g00009.1, Sme2.5_18659.1_g00003.1, Sme2.5_01501.1_g00010.1, Sme2.5_00410.1_g00003.1, Sme2.5_00399.1_g00001.1, Sme2.5_07185.1_g00002.1, Sme2.5_09753.1_g00001.1, Sme2.5_02076.1_g00005.1, Sme2.5_02309.1_g00015.1,
Sme2.5_05621.1_g00005.1, Sme2.5_01035.1_g00010.1, Sme2.5_05406.1_g00001.1, Sme2.5_12731.1_g00001.1, Sme2.5_07172.1_g00002.1, Sme2.5_01178.1_g00008.1, Sme2.5_04559.1_g00003.1, Sme2.5_00116.1_g00016.1, Sme2.5_00062.1_g00014.1, Sme2.5_00813.1_g00002.1, Sme2.5_01545.1_g00016.1, Sme2.5_00151.1_g00013.1, Sme2.5_02463.1_g00006.1, Sme2.5_00457.1_g00010.1, Sme2.5_01903.1_g00001.1, Sme2.5_16273.1_g00001.1, Sme2.5_03435.1_g00002.1, Sme2.5_03470.1_g00005.1, Sme2.5_04114.1_g00004.1, Sme2.5_03177.1_g00003.1, Sme2.5_01702.1_g00007.1, Sme2.5_08584.1_g00002.1, Sme2.5_05218.1_g00007.1, Sme2.5_14314.1_g00004.1, Sme2.5_05579.1_g00001.1,
Sme2.5_07462.1_g00004.1, Sme2.5_00749.1_g00002.1, Sme2.5_00505.1_g00011.1, Sme2.5_00646.1_g00009.1, Sme2.5_00541.1_g00015.1, Sme2.5_04458.1_g00005.1, Sme2.5_02852.1_g00008.1, Sme2.5_08688.1_g00001.1, Sme2.5_04348.1_g00002.1, Sme2.5_01339.1_g00008.1, Sme2.5_00185.1_g00016.1, Sme2.5_01232.1_g00019.1, Sme2.5_01985.1_g00004.1, Sme2.5_01570.1_g00005.1, Sme2.5_01519.1_g00004.1, Sme2.5_08723.1_g00002.1, Sme2.5_02922.1_g00009.1, Sme2.5_00469.1_g00015.1, Sme2.5_04163.1_g00011.1, Sme2.5_02016.1_g00001.1, Sme2.5_01203.1_g00004.1, Sme2.5_00840.1_g00005.1, Sme2.5_02703.1_g00002.1, Sme2.5_06263.1_g00003.1, Sme2.5_03479.1_g00008.1,
Sme2.5_03471.1_g00002.1, Sme2.5_21731.1_g00001.1, Sme2.5_02487.1_g00003.1, Sme2.5_02025.1_g00002.1, Sme2.5_00944.1_g00016.1, Sme2.5_00510.1_g00006.1, Sme2.5_03260.1_g00004.1, Sme2.5_12261.1_g00001.1, Sme2.5_01675.1_g00002.1, Sme2.5_05678.1_g00003.1, Sme2.5_00491.1_g00013.1, Sme2.5_13351.1_g00001.1, Sme2.5_01224.1_g00007.1, Sme2.5_02022.1_g00003.1, Sme2.5_00017.1_g00048.1, Sme2.5_14092.1_g00001.1, Sme2.5_06773.1_g00005.1, Sme2.5_18966.1_g00001.1, Sme2.5_02765.1_g00002.1, Sme2.5_09948.1_g00001.1, Sme2.5_00607.1_g00005.1, Sme2.5_00550.1_g00025.1, Sme2.5_00308.1_g00009.1, Sme2.5_25056.1_g00001.1, Sme2.5_03398.1_g00004.1,
Sme2.5_04332.1_g00004.1, Sme2.5_00342.1_g00011.1, Sme2.5_00387.1_g00013.1, Sme2.5_00002.1_g00046.1, Sme2.5_00451.1_g00007.1, Sme2.5_01027.1_g00015.1, Sme2.5_02950.1_g00011.1, Sme2.5_05438.1_g00001.1, Sme2.5_15766.1_g00001.1, Sme2.5_14767.1_g00001.1, Sme2.5_12094.1_g00001.1, Sme2.5_01665.1_g00007.1, Sme2.5_02574.1_g00005.1, Sme2.5_14363.1_g00002.1, Sme2.5_00275.1_g00001.1, Sme2.5_00967.1_g00018.1, Sme2.5_00144.1_g00004.1, Sme2.5_02752.1_g00005.1, Sme2.5_07179.1_g00004.1, Sme2.5_02076.1_g00003.1, Sme2.5_13493.1_g00001.1, Sme2.5_01069.1_g00014.1, Sme2.5_00185.1_g00015.1, Sme2.5_06069.1_g00003.1, Sme2.5_08569.1_g00004.1,
Sme2.5_00204.1_g00010.1, Sme2.5_12952.1_g00001.1, Sme2.5_00062.1_g00017.1, Sme2.5_00861.1_g00001.1, Sme2.5_01341.1_g00007.1, Sme2.5_00005.1_g00014.1, Sme2.5_02390.1_g00005.1, Sme2.5_11256.1_g00003.1, Sme2.5_06176.1_g00001.1, Sme2.5_01611.1_g00007.1, Sme2.5_00213.1_g00012.1, Sme2.5_00339.1_g00007.1, Sme2.5_08683.1_g00001.1, Sme2.5_03579.1_g00007.1, Sme2.5_02456.1_g00007.1, Sme2.5_00328.1_g00012.1, Sme2.5_03614.1_g00006.1, Sme2.5_00182.1_g00035.1, Sme2.5_20472.1_g00001.1, Sme2.5_00550.1_g00022.1, Sme2.5_05635.1_g00001.1, Sme2.5_04036.1_g00004.1, Sme2.5_00094.1_g00023.1, Sme2.5_13578.1_g00001.1, Sme2.5_07358.1_g00001.1,
Sme2.5_02913.1_g00007.1, Sme2.5_04806.1_g00001.1, Sme2.5_03436.1_g00006.1, Sme2.5_03596.1_g00003.1, Sme2.5_01999.1_g00003.1, Sme2.5_03080.1_g00001.1, Sme2.5_18841.1_g00001.1, Sme2.5_00002.1_g00044.1, Sme2.5_01310.1_g00005.1, Sme2.5_00779.1_g00014.1, Sme2.5_01561.1_g00005.1, Sme2.5_00890.1_g00010.1, Sme2.5_03374.1_g00003.1, Sme2.5_06520.1_g00004.1, Sme2.5_15739.1_g00002.1, Sme2.5_04564.1_g00006.1, Sme2.5_02239.1_g00006.1, Sme2.5_01394.1_g00009.1, Sme2.5_05888.1_g00001.1, Sme2.5_03252.1_g00009.1, Sme2.5_04805.1_g00005.1, Sme2.5_26253.1_g00001.1, Sme2.5_04723.1_g00004.1, Sme2.5_00065.1_g00002.1, Sme2.5_00723.1_g00002.1,
Sme2.5_07032.1_g00004.1, Sme2.5_12283.1_g00002.1, Sme2.5_10970.1_g00001.1, Sme2.5_00174.1_g00001.1, Sme2.5_03632.1_g00003.1, Sme2.5_23611.1_g00001.1, Sme2.5_00867.1_g00010.1, Sme2.5_00830.1_g00013.1, Sme2.5_03151.1_g00003.1, Sme2.5_14239.1_g00002.1, Sme2.5_06827.1_g00006.1, Sme2.5_02831.1_g00008.1, Sme2.5_01452.1_g00003.1, Sme2.5_06474.1_g00002.1, Sme2.5_00452.1_g00014.1, Sme2.5_11628.1_g00004.1, Sme2.5_17803.1_g00002.1, Sme2.5_00743.1_g00001.1, Sme2.5_12029.1_g00002.1, Sme2.5_00621.1_g00022.1, Sme2.5_00810.1_g00010.1, Sme2.5_12671.1_g00003.1, Sme2.5_09845.1_g00004.1, Sme2.5_03336.1_g00009.1, Sme2.5_01787.1_g00005.1,
Sme2.5_02980.1_g00008.1, Sme2.5_01438.1_g00011.1, Sme2.5_01953.1_g00003.1, Sme2.5_02379.1_g00010.1, Sme2.5_09126.1_g00003.1, Sme2.5_10270.1_g00002.1, Sme2.5_00608.1_g00007.1, Sme2.5_07747.1_g00002.1, Sme2.5_09480.1_g00001.1, Sme2.5_05036.1_g00004.1, Sme2.5_12938.1_g00001.1, Sme2.5_08262.1_g00001.1, Sme2.5_06262.1_g00005.1, Sme2.5_02664.1_g00004.1, Sme2.5_06854.1_g00004.1, Sme2.5_03058.1_g00005.1, Sme2.5_16900.1_g00002.1, Sme2.5_12182.1_g00002.1, Sme2.5_00743.1_g00002.1, Sme2.5_00241.1_g00017.1, Sme2.5_00337.1_g00022.1, Sme2.5_02962.1_g00004.1, Sme2.5_07574.1_g00004.1, Sme2.5_12898.1_g00001.1, Sme2.5_02458.1_g00009.1,
Sme2.5_10092.1_g00005.1, Sme2.5_02220.1_g00004.1, Sme2.5_00694.1_g00013.1, Sme2.5_11506.1_g00007.1, Sme2.5_14962.1_g00003.1, Sme2.5_25841.1_g00001.1, Sme2.5_05759.1_g00008.1, Sme2.5_00575.1_g00013.1, Sme2.5_06420.1_g00004.1, Sme2.5_03250.1_g00004.1, Sme2.5_03336.1_g00006.1, Sme2.5_00632.1_g00004.1, Sme2.5_00925.1_g00008.1, Sme2.5_02792.1_g00003.1, Sme2.5_17309.1_g00001.1, Sme2.5_03673.1_g00002.1, Sme2.5_13631.1_g00001.1, Sme2.5_00284.1_g00003.1, Sme2.5_14460.1_g00001.1, Sme2.5_06720.1_g00002.1, Sme2.5_03722.1_g00007.1, Sme2.5_01011.1_g00002.1, Sme2.5_04157.1_g00003.1, Sme2.5_07147.1_g00002.1, Sme2.5_24613.1_g00001.1,
Sme2.5_02040.1_g00003.1, Sme2.5_01667.1_g00002.1, Sme2.5_16337.1_g00001.1, Sme2.5_00893.1_g00005.1, Sme2.5_00029.1_g00030.1, Sme2.5_03531.1_g00002.1, Sme2.5_00654.1_g00004.1, Sme2.5_04799.1_g00003.1, Sme2.5_20616.1_g00001.1, Sme2.5_02685.1_g00001.1, Sme2.5_03039.1_g00007.1, Sme2.5_02391.1_g00003.1, Sme2.5_00499.1_g00014.1, Sme2.5_16892.1_g00001.1, Sme2.5_01535.1_g00005.1, Sme2.5_02389.1_g00011.1, Sme2.5_01604.1_g00005.1, Sme2.5_01703.1_g00006.1, Sme2.5_05674.1_g00002.1, Sme2.5_18674.1_g00001.1, Sme2.5_06480.1_g00005.1, Sme2.5_06962.1_g00002.1, Sme2.5_10292.1_g00002.1, Sme2.5_00423.1_g00004.1, Sme2.5_10051.1_g00002.1,
Sme2.5_00298.1_g00010.1, Sme2.5_00238.1_g00007.1, Sme2.5_14919.1_g00001.1, Sme2.5_05154.1_g00004.1, Sme2.5_10072.1_g00006.1, Sme2.5_00234.1_g00008.1, Sme2.5_00295.1_g00017.1, Sme2.5_04727.1_g00002.1, Sme2.5_08560.1_g00002.1, Sme2.5_08869.1_g00004.1, Sme2.5_03465.1_g00005.1, Sme2.5_00003.1_g00037.1, Sme2.5_04237.1_g00007.1, Sme2.5_00017.1_g00016.1, Sme2.5_02319.1_g00006.1, Sme2.5_00031.1_g00018.1, Sme2.5_11929.1_g00003.1, Sme2.5_02470.1_g00003.1, Sme2.5_01295.1_g00001.1, Sme2.5_05939.1_g00001.1, Sme2.5_02773.1_g00008.1, Sme2.5_08101.1_g00002.1, Sme2.5_04312.1_g00001.1, Sme2.5_09755.1_g00005.1, Sme2.5_01670.1_g00006.1,
Sme2.5_07309.1_g00003.1, Sme2.5_01091.1_g00010.1, Sme2.5_00633.1_g00013.1, Sme2.5_03104.1_g00006.1, Sme2.5_04350.1_g00001.1, Sme2.5_24618.1_g00001.1, Sme2.5_00571.1_g00010.1, Sme2.5_01454.1_g00004.1, Sme2.5_02266.1_g00010.1, Sme2.5_03174.1_g00007.1, Sme2.5_01530.1_g00008.1, Sme2.5_03216.1_g00004.1, Sme2.5_02260.1_g00002.1, Sme2.5_01116.1_g00005.1, Sme2.5_01350.1_g00011.1, Sme2.5_02853.1_g00001.1, Sme2.5_05686.1_g00004.1, Sme2.5_08150.1_g00001.1, Sme2.5_03791.1_g00002.1, Sme2.5_00042.1_g00007.1, Sme2.5_00009.1_g00015.1, Sme2.5_08774.1_g00004.1, Sme2.5_00289.1_g00010.1, Sme2.5_00977.1_g00012.1, Sme2.5_03311.1_g00012.1,
Sme2.5_01288.1_g00007.1, Sme2.5_03151.1_g00001.1, Sme2.5_00081.1_g00027.1, Sme2.5_01764.1_g00001.1, Sme2.5_17068.1_g00001.1, Sme2.5_10733.1_g00003.1, Sme2.5_01404.1_g00008.1, Sme2.5_01618.1_g00004.1, Sme2.5_00306.1_g00005.1, Sme2.5_00014.1_g00033.1, Sme2.5_08661.1_g00001.1, Sme2.5_04479.1_g00002.1, Sme2.5_02748.1_g00002.1, Sme2.5_03372.1_g00005.1, Sme2.5_04303.1_g00002.1, Sme2.5_06023.1_g00003.1, Sme2.5_02968.1_g00004.1, Sme2.5_06451.1_g00002.1, Sme2.5_04937.1_g00006.1, Sme2.5_01607.1_g00011.1, Sme2.5_00086.1_g00016.1, Sme2.5_05752.1_g00001.1, Sme2.5_12182.1_g00001.1, Sme2.5_09816.1_g00004.1, Sme2.5_00127.1_g00024.1,
Sme2.5_06524.1_g00001.1, Sme2.5_07035.1_g00008.1, Sme2.5_00650.1_g00009.1, Sme2.5_01894.1_g00003.1, Sme2.5_25522.1_g00001.1, Sme2.5_13750.1_g00001.1, Sme2.5_00101.1_g00005.1, Sme2.5_14257.1_g00001.1, Sme2.5_02459.1_g00006.1
